Tetrahydrofolate interconversion in Nonomuraea pusilla

Class: One-carbon metabolism. Proteins placed by automatic annotation (unreviewed entries).

Member: glycine hydroxymethyltransferase (EC 2.1.2.1). Genes: glyA (SAMN05660976_01563, A0A1H7LG11)
  (6R)-5,10-methylene-5,6,7,8-tetrahydrofolate + glycine + H2O = (6S)-5,6,7,8-tetrahydrofolate + L-serine [RHEA:15481]
Member: methylenetetrahydrofolate reductase (NADH) (EC 1.5.1.54); methylenetetrahydrofolate reductase [NAD(P)H] (EC 1.5.1.20). Genes: SAMN05660976_02037 (A0A1H7NI67)
  (6S)-5-methyl-5,6,7,8-tetrahydrofolate + NAD(+) = (6R)-5,10-methylene-5,6,7,8-tetrahydrofolate + NADH + H(+) [RHEA:19821]
Member: methylenetetrahydrofolate dehydrogenase (NADP(+)) (EC 1.5.1.5); methenyltetrahydrofolate cyclohydrolase (EC 3.5.4.9). Genes: folD (SAMN05660976_01212, A0A1H7KDE2)
  (6R)-5,10-methylene-5,6,7,8-tetrahydrofolate + NADP(+) = (6R)-5,10-methenyltetrahydrofolate + NADPH [RHEA:22812]
  (6R)-5,10-methenyltetrahydrofolate + H2O = (6R)-10-formyltetrahydrofolate + H(+) [RHEA:23700]
Member: methenyltetrahydrofolate cyclohydrolase (EC 3.5.4.9); methylenetetrahydrofolate dehydrogenase (NADP(+)) (EC 1.5.1.5). Genes: folD (SAMN05660976_04114, A0A1H7VEB0)
  (6R)-5,10-methenyltetrahydrofolate + H2O = (6R)-10-formyltetrahydrofolate + H(+) [RHEA:23700]
  (6R)-5,10-methylene-5,6,7,8-tetrahydrofolate + NADP(+) = (6R)-5,10-methenyltetrahydrofolate + NADPH [RHEA:22812]
